Thiamine diphosphate biosynthesis in Pyrinomonas methylaliphatogenes

Class: Cofactor biosynthesis. Proteins placed by automatic annotation (unreviewed entries).

Sub-pathway: thiamine phosphate from 4-amino-2-methyl-5-diphosphomethylpyrimidine and 4-methyl-5-(2-phosphoethyl)-thiazole
Step 1 of 1: thiamine phosphate synthase (EC 2.5.1.3). Genes: thiE (PYK22_00972, A0A0B6WV37)
  4-methyl-5-(2-phosphooxyethyl)-thiazole + 4-amino-2-methyl-5-(diphosphooxymethyl)pyrimidine + H(+) = thiamine phosphate + diphosphate [RHEA:22328]
  2-[(2R,5Z)-2-carboxy-4-methylthiazol-5(2H)-ylidene]ethyl phosphate + 4-amino-2-methyl-5-(diphosphooxymethyl)pyrimidine + 2 H(+) = thiamine phosphate + CO2 + diphosphate [RHEA:47844]
  2-(2-carboxy-4-methylthiazol-5-yl)ethyl phosphate + 4-amino-2-methyl-5-(diphosphooxymethyl)pyrimidine + 2 H(+) = thiamine phosphate + CO2 + diphosphate [RHEA:47848]
Step 1 of 1: thiamine phosphate synthase (EC 2.5.1.3). Genes: thiE (PYK22_02926, A0A0B6X3K7)
  2-[(2R,5Z)-2-carboxy-4-methylthiazol-5(2H)-ylidene]ethyl phosphate + 4-amino-2-methyl-5-(diphosphooxymethyl)pyrimidine + 2 H(+) = thiamine phosphate + CO2 + diphosphate [RHEA:47844]
  2-(2-carboxy-4-methylthiazol-5-yl)ethyl phosphate + 4-amino-2-methyl-5-(diphosphooxymethyl)pyrimidine + 2 H(+) = thiamine phosphate + CO2 + diphosphate [RHEA:47848]
  4-methyl-5-(2-phosphooxyethyl)-thiazole + 4-amino-2-methyl-5-(diphosphooxymethyl)pyrimidine + H(+) = thiamine phosphate + diphosphate [RHEA:22328]

Sub-pathway: thiamine diphosphate from thiamine phosphate
Step 1 of 1: thiamine-phosphate kinase (EC 2.7.4.16). Genes: thiL (PYK22_02766, A0A0B6WZM5)
  thiamine phosphate + ATP = thiamine diphosphate + ADP [RHEA:15913]

Not placed at a step:
Member: phosphomethylpyrimidine synthase (EC 4.1.99.17). Genes: thiC (PYK22_00618, A0A0B6WTT3)
  5-amino-1-(5-phospho-beta-D-ribosyl)imidazole + S-adenosyl-L-methionine = 4-amino-2-methyl-5-(phosphooxymethyl)pyrimidine + CO + 5'-deoxyadenosine + formate + L-methionine + 3 H(+) [RHEA:24840]
Member: thiazole synthase (EC 2.8.1.10). Genes: thiG (PYK22_00420, A0A0B6WTP9)
  [ThiS sulfur-carrier protein]-C-terminal-Gly-aminoethanethioate + 2-iminoacetate + 1-deoxy-D-xylulose 5-phosphate = [ThiS sulfur-carrier protein]-C-terminal Gly-Gly + 2-[(2R,5Z)-2-carboxy-4-methylthiazol-5(2H)-ylidene]ethyl phosphate + 2 H2O + H(+) [RHEA:26297]
Other members. Genes: PYK22_00670 (A0A0B6WWZ9)
